(S)-3-hydroxy-3-methylglutaryl-CoA degradation in Lophium mytilinum

Class: Metabolic intermediate metabolism. Proteins placed by automatic annotation (unreviewed entries).

Sub-pathway: acetoacetate from (S)-3-hydroxy-3-methylglutaryl-CoA
Step 1 of 1: hydroxymethylglutaryl-CoA lyase (EC 4.1.3.4). Genes: BU16DRAFT_605631 (A0A6A6QYJ9)
  (3S)-3-hydroxy-3-methylglutaryl-CoA = acetoacetate + acetyl-CoA [RHEA:24404]
